XMP biosynthesis via de novo pathway in Breznakiella homolactica

Class: Purine metabolism. Proteins placed by automatic annotation (unreviewed entries).

Sub-pathway: XMP from IMP
Step 1 of 1: IMP dehydrogenase (EC 1.1.1.205). Genes: guaB (JFL75_05965, A0A7T8BCN4)
  IMP + NAD(+) + H2O = XMP + NADH + H(+) [RHEA:11708]
